IMP biosynthesis via de novo pathway in Micromonospora polyrhachis

Class: Purine metabolism. Proteins placed by automatic annotation (unreviewed entries).

Sub-pathway: IMP from 5-formamido-1-(5-phospho-D-ribosyl)imidazole-4-carboxamide
Step 1 of 1: IMP cyclohydrolase (EC 3.5.4.10); phosphoribosylaminoimidazolecarboxamide formyltransferase (EC 2.1.2.3). Genes: purH (FHR38_001849, A0A7W7SNY2)
  IMP + H2O = 5-formamido-1-(5-phospho-D-ribosyl)imidazole-4-carboxamide [RHEA:18445]
  (6R)-10-formyltetrahydrofolate + 5-amino-1-(5-phospho-beta-D-ribosyl)imidazole-4-carboxamide = 5-formamido-1-(5-phospho-D-ribosyl)imidazole-4-carboxamide + (6S)-5,6,7,8-tetrahydrofolate [RHEA:22192]

Sub-pathway: N(1)-(5-phospho-D-ribosyl)glycinamide from 5-phospho-alpha-D-ribose 1-diphosphate
Step 1 of 2: amidophosphoribosyltransferase (EC 2.4.2.14). Genes: purF (FHR38_002461, A0A7W7WPY5)
  5-phospho-beta-D-ribosylamine + L-glutamate + diphosphate = 5-phospho-alpha-D-ribose 1-diphosphate + L-glutamine + H2O [RHEA:14905]
Step 2 of 2: phosphoribosylamine--glycine ligase (EC 6.3.4.13). Genes: purD (FHR38_002491, A0A7W7WPZ4)
  5-phospho-beta-D-ribosylamine + glycine + ATP = N(1)-(5-phospho-beta-D-ribosyl)glycinamide + ADP + phosphate + H(+) [RHEA:17453]

Sub-pathway: N(2)-formyl-N(1)-(5-phospho-D-ribosyl)glycinamide from N(1)-(5-phospho-D-ribosyl)glycinamide (10-formyl THF route)
Step 1 of 1: phosphoribosylglycinamide formyltransferase 1 (EC 2.1.2.2). Genes: purN (FHR38_001850, A0A7W7SNM3)
  N(1)-(5-phospho-beta-D-ribosyl)glycinamide + (6R)-10-formyltetrahydrofolate = N(2)-formyl-N(1)-(5-phospho-beta-D-ribosyl)glycinamide + (6S)-5,6,7,8-tetrahydrofolate + H(+) [RHEA:15053]

Sub-pathway: 5-amino-1-(5-phospho-D-ribosyl)imidazole from N(2)-formyl-N(1)-(5-phospho-D-ribosyl)glycinamide
Step 1 of 2: phosphoribosylformylglycinamidine synthase (EC 6.3.5.3). Genes: purS (FHR38_002466, A0A7W7SPU4), purL (FHR38_002464, A0A7W7SQ29)
  N(2)-formyl-N(1)-(5-phospho-beta-D-ribosyl)glycinamide + L-glutamine + ATP + H2O = 2-formamido-N(1)-(5-O-phospho-beta-D-ribosyl)acetamidine + L-glutamate + ADP + phosphate + H(+) [RHEA:17129]
Step 1 of 2: phosphoribosylformylglycinamidine synthase (EC 6.3.5.3); glutaminase (EC 3.5.1.2). Genes: purQ (FHR38_002465, A0A7W7SPT7)
  N(2)-formyl-N(1)-(5-phospho-beta-D-ribosyl)glycinamide + L-glutamine + ATP + H2O = 2-formamido-N(1)-(5-O-phospho-beta-D-ribosyl)acetamidine + L-glutamate + ADP + phosphate + H(+) [RHEA:17129]
  L-glutamine + H2O = L-glutamate + NH4(+) [RHEA:15889]
Step 2 of 2: phosphoribosylformylglycinamidine cyclo-ligase (EC 6.3.3.1). Genes: purM (FHR38_002459, A0A7W7WP12)
  2-formamido-N(1)-(5-O-phospho-beta-D-ribosyl)acetamidine + ATP = 5-amino-1-(5-phospho-beta-D-ribosyl)imidazole + ADP + phosphate + H(+) [RHEA:23032]

Sub-pathway: 5-amino-1-(5-phospho-D-ribosyl)imidazole-4-carboxylate from 5-amino-1-(5-phospho-D-ribosyl)imidazole (N5-CAIR route)
Step 1 of 2: 5-(carboxyamino)imidazole ribonucleotide synthase (EC 6.3.4.18). Genes: purK (FHR38_001741, A0A7W7WP80)
  5-amino-1-(5-phospho-beta-D-ribosyl)imidazole + hydrogencarbonate + ATP = 5-carboxyamino-1-(5-phospho-D-ribosyl)imidazole + ADP + phosphate + 2 H(+) [RHEA:19317]
Step 2 of 2: 5-(carboxyamino)imidazole ribonucleotide mutase (EC 5.4.99.18). Genes: purE (FHR38_001740, A0A7W7WNU3)
  5-carboxyamino-1-(5-phospho-D-ribosyl)imidazole + H(+) = 5-amino-1-(5-phospho-D-ribosyl)imidazole-4-carboxylate [RHEA:13193]

Sub-pathway: 5-amino-1-(5-phospho-D-ribosyl)imidazole-4-carboxamide from 5-amino-1-(5-phospho-D-ribosyl)imidazole-4-carboxylate
Step 1 of 2: phosphoribosylaminoimidazolesuccinocarboxamide synthase (EC 6.3.2.6). Genes: purC (FHR38_003841, A0A7W7WRA2)
  5-amino-1-(5-phospho-D-ribosyl)imidazole-4-carboxylate + L-aspartate + ATP = (2S)-2-[5-amino-1-(5-phospho-beta-D-ribosyl)imidazole-4-carboxamido]succinate + ADP + phosphate + 2 H(+) [RHEA:22628]
Step 2 of 2: adenylosuccinate lyase (EC 4.3.2.2). Genes: FHR38_002469 (A0A7W7SQJ4)
  (2S)-2-[5-amino-1-(5-phospho-beta-D-ribosyl)imidazole-4-carboxamido]succinate = 5-amino-1-(5-phospho-beta-D-ribosyl)imidazole-4-carboxamide + fumarate [RHEA:23920]
  N(6)-(1,2-dicarboxyethyl)-AMP = fumarate + AMP [RHEA:16853]
